AGORA2 Pediococcus acidilactici ERR2221299: Glycine, serine, alanine, and threonine metabolism
Organism: Pediococcus acidilactici ERR2221299
4 reactions and 4 genes.
Reactions are grouped by the subsystem they have in other AGORA2 strains.

1. Glycine Hydroxymethyltransferase, Reversible (GHMT2r), EC 2.1.2.1
   L-serine + 5,6,7,8-Tetrahydrofolate <=> Glycine + Water + 5,10-Methylenetetrahydrofolate  (cytoplasm)
   Genes: ERR2221299.contigs.RAST.CDS.921

2. 3-Phospho-D-glycerateNAD+ 2-oxidoreductase (PGCDr), EC 1.1.1.95
   3-Phospho-D-glycerate + Nicotinamide adenine dinucleotide <=> 3-phosphonatooxypyruvate(3-) + proton + Nicotinamide adenine dinucleotide - reduced  (cytoplasm)
   Genes: ERR2221299.contigs.RAST.CDS.97 or ERR2221299.contigs.RAST.CDS.42

3. L-Threonine Deaminase (THRD_L), EC 4.3.1.19
   L-threonine => 2-Oxobutanoate + Ammonium  (cytoplasm)
   Genes: ERR2221299.contigs.RAST.CDS.19

4. 2-Oxobutanoate Dehydrogenase, Cytosolic (OBDHc)
   2-Oxobutanoate + Coenzyme A + Nicotinamide adenine dinucleotide => Carbon dioxide + Nicotinamide adenine dinucleotide - reduced + Propanoyl-CoA  (cytoplasm)